Organism: Rattus norvegicus
EC: 6.4.1.4

Reactions catalysed
3-Methylcrotonyl-CoA + Adenosine triphosphate + Hydrogen carbonate => 3-Methylglutaconyl-CoA + Adenosine diphosphate

Function
Carboxyltransferase subunit of the 3-methylcrotonyl-CoA carboxylase, an enzyme that catalyzes the conversion of 3-methylcrotonyl-CoA to 3-methylglutaconyl-CoA, a critical step for leucine and isovaleric acid catabolism.

Enzyme or complex: Methylcrotonoyl-CoA carboxylase beta chain, mitochondrial (Mccc2, UniProt Q5XIT9)